IMP biosynthesis via de novo pathway in Nitrosopumilus piranensis

Class: Purine metabolism. Proteins placed by automatic annotation (unreviewed entries).

Sub-pathway: N(1)-(5-phospho-D-ribosyl)glycinamide from 5-phospho-alpha-D-ribose 1-diphosphate
Step 1 of 2: amidophosphoribosyltransferase (EC 2.4.2.14). Genes: purF (NPIRD3C_1442, A0A0C5BWM9)
  5-phospho-beta-D-ribosylamine + L-glutamate + diphosphate = 5-phospho-alpha-D-ribose 1-diphosphate + L-glutamine + H2O [RHEA:14905]
Step 2 of 2: phosphoribosylamine--glycine ligase (EC 6.3.4.13). Genes: purD (NPIRD3C_0969, A0A0C5BV96)
  5-phospho-beta-D-ribosylamine + glycine + ATP = N(1)-(5-phospho-beta-D-ribosyl)glycinamide + ADP + phosphate + H(+) [RHEA:17453]

Sub-pathway: N(2)-formyl-N(1)-(5-phospho-D-ribosyl)glycinamide from N(1)-(5-phospho-D-ribosyl)glycinamide (10-formyl THF route)
Step 1 of 1: phosphoribosylglycinamide formyltransferase 1 (EC 2.1.2.2). Genes: NPIRD3C_0974 (A0A0C5BVA2)
  N(1)-(5-phospho-beta-D-ribosyl)glycinamide + (6R)-10-formyltetrahydrofolate = N(2)-formyl-N(1)-(5-phospho-beta-D-ribosyl)glycinamide + (6S)-5,6,7,8-tetrahydrofolate + H(+) [RHEA:15053]

Sub-pathway: 5-amino-1-(5-phospho-D-ribosyl)imidazole from N(2)-formyl-N(1)-(5-phospho-D-ribosyl)glycinamide
Step 1 of 2: phosphoribosylformylglycinamidine synthase (EC 6.3.5.3). Genes: purS (NPIRD3C_1446, A0A0C5BSB1), purL (NPIRD3C_1443, A0A0C5C045)
  N(2)-formyl-N(1)-(5-phospho-beta-D-ribosyl)glycinamide + L-glutamine + ATP + H2O = 2-formamido-N(1)-(5-O-phospho-beta-D-ribosyl)acetamidine + L-glutamate + ADP + phosphate + H(+) [RHEA:17129]
Step 1 of 2: phosphoribosylformylglycinamidine synthase (EC 6.3.5.3); glutaminase (EC 3.5.1.2). Genes: purQ (NPIRD3C_1444, A0A0C5BWI6)
  N(2)-formyl-N(1)-(5-phospho-beta-D-ribosyl)glycinamide + L-glutamine + ATP + H2O = 2-formamido-N(1)-(5-O-phospho-beta-D-ribosyl)acetamidine + L-glutamate + ADP + phosphate + H(+) [RHEA:17129]
  L-glutamine + H2O = L-glutamate + NH4(+) [RHEA:15889]
Step 2 of 2: phosphoribosylformylglycinamidine cyclo-ligase (EC 6.3.3.1). Genes: purM (NPIRD3C_1680, A0A0C5CCH9)
  2-formamido-N(1)-(5-O-phospho-beta-D-ribosyl)acetamidine + ATP = 5-amino-1-(5-phospho-beta-D-ribosyl)imidazole + ADP + phosphate + H(+) [RHEA:23032]

Sub-pathway: 5-amino-1-(5-phospho-D-ribosyl)imidazole-4-carboxylate from 5-amino-1-(5-phospho-D-ribosyl)imidazole (N5-CAIR route)
Step 1 of 2: 5-(carboxyamino)imidazole ribonucleotide synthase (EC 6.3.4.18). Genes: purK (NPIRD3C_1354, A0A0C5BWB8)
  5-amino-1-(5-phospho-beta-D-ribosyl)imidazole + hydrogencarbonate + ATP = 5-carboxyamino-1-(5-phospho-D-ribosyl)imidazole + ADP + phosphate + 2 H(+) [RHEA:19317]
Step 2 of 2: 5-(carboxyamino)imidazole ribonucleotide mutase (EC 5.4.99.18). Genes: purE (NPIRD3C_1353, A0A0C5BZZ9)
  5-carboxyamino-1-(5-phospho-D-ribosyl)imidazole + H(+) = 5-amino-1-(5-phospho-D-ribosyl)imidazole-4-carboxylate [RHEA:13193]

Sub-pathway: 5-amino-1-(5-phospho-D-ribosyl)imidazole-4-carboxamide from 5-amino-1-(5-phospho-D-ribosyl)imidazole-4-carboxylate
Step 1 of 2: phosphoribosylaminoimidazolesuccinocarboxamide synthase (EC 6.3.2.6). Genes: purC (NPIRD3C_1439, A0A0C5BWI4)
  5-amino-1-(5-phospho-D-ribosyl)imidazole-4-carboxylate + L-aspartate + ATP = (2S)-2-[5-amino-1-(5-phospho-beta-D-ribosyl)imidazole-4-carboxamido]succinate + ADP + phosphate + 2 H(+) [RHEA:22628]
Step 2 of 2: adenylosuccinate lyase (EC 4.3.2.2). Genes: purB (NPIRD3C_2116, A0A0C5BYD0)
  N(6)-(1,2-dicarboxyethyl)-AMP = fumarate + AMP [RHEA:16853]
  (2S)-2-[5-amino-1-(5-phospho-beta-D-ribosyl)imidazole-4-carboxamido]succinate = 5-amino-1-(5-phospho-beta-D-ribosyl)imidazole-4-carboxamide + fumarate [RHEA:23920]

Sub-pathway: 5-formamido-1-(5-phospho-D-ribosyl)imidazole-4-carboxamide from 5-amino-1-(5-phospho-D-ribosyl)imidazole-4-carboxamide (formate route)
Step 1 of 1: formate--phosphoribosylaminoimidazolecarboxamide ligase (EC 6.3.4.23). Genes: purP (NPIRD3C_1324, A0A0C5BWA4)
  5-amino-1-(5-phospho-beta-D-ribosyl)imidazole-4-carboxamide + formate + ATP = 5-formamido-1-(5-phospho-D-ribosyl)imidazole-4-carboxamide + ADP + phosphate [RHEA:24836]
